Pathway: Other types of O-glycan biosynthesis - Helicoverpa armigera (cotton bollworm)
KEGG pathway haw00514
Organism: Helicoverpa armigera (cotton bollworm) (Eukaryotes > Animals > Insects > Lepidoptera)
The steps and any description are KEGG's general ones. This genome's genes are matched to them by orthology.
Class: Metabolism > Glycan biosynthesis and metabolism

O-linked glycosylation is the attachment of monosaccharides to the hydroxyl groups of amino acids, mostly serine and threonine, and is found in eukaryotes, archaea and bacteria. O-glycans exhibit diverse types of modifications where the innermost monosaccharide is N-acetylgalactosamine (map00512), mannose in mammals (map00515), and others (this map) including N-acetylglucosamine, fucose, glucose, galactose, mannose in yeast and arabinose in plants.

Reactions
* UDP-alpha-D-galactose + Procollagen 5-hydroxy-L-lysine <=> UDP + 5-(D-Galactosyloxy)-L-lysine-procollagen (R03380, EC 2.4.1.50). Catalysed by collagen beta-1,O-galactosyltransferase: Cap-d3 (110374524).
* UDP-N-acetyl-D-galactosamine + [Protein]-L-serine <=> UDP + Tn antigen (R05907, EC 2.4.1.41). Catalysed by polypeptide N-acetylgalactosaminyltransferase: Pgant9 (110372205).
* UDP-D-galactose + Tn antigen <=> UDP + Thomsen-Friedenreich antigen (R05908, EC 2.4.1.122). Catalysed by glycoprotein-N-acetylgalactosamine 3-beta-galactosyltransferase: C1GalTA (110374915).
* UDP-D-xylose + G13051 <=> UDP + G03532 (R09290, EC 2.4.2.42). Catalysed by UDP-D-xylose:beta-D-glucoside alpha-1,3-D-xylosyltransferase: shams (110373439).
* UDP-N-acetyl-D-glucosamine + G13052 <=> UDP + G13053 (R09296, EC 2.4.1.222). Catalysed by fringe: Fng (110371554).
* UDP-N-acetyl-D-glucosamine + [Protein]-L-serine <=> UDP + G12573 (R09304, EC 2.4.1.255). Catalysed by protein O-GlcNAc transferase: sxc (110370321), 110378208; EGF domain-specific O-GlcNAc transferase: Eogt (110375461).
* UDP-D-glucose + [Protein]-L-serine <=> UDP + G13051 (R09315, EC 2.4.1.376). Catalysed by EGF-domain serine glucosyl/xylosyltransferase: 110370875.
* UDP-D-glucose + G13052 <=> UDP + G10981 (R09316, EC 2.4.1.-). Catalysed by UDP-glucose:O-linked fucose beta-1,3-glucosyltransferase: 110369719.

Other genes on the map
* FucTB (110372025): peptide-O-fucosyltransferase [K09669; EC 2.4.1.221]
